Organism: Cladophialophora bantiana CBS 173.52. Proteins placed by automatic annotation (unreviewed entries).

Sub-pathway: nicotinate D-ribonucleotide from nicotinate
Step 1 of 1: nicotinate phosphoribosyltransferase (EC 6.3.4.21). Genes: Z519_02039 (A0A0D2HT43)
  5-phospho-alpha-D-ribose 1-diphosphate + nicotinate + ATP + H2O = nicotinate beta-D-ribonucleotide + ADP + phosphate + diphosphate [RHEA:36163]

Sub-pathway: quinolinate from L-kynurenine
Step 1 of 3: kynurenine 3-monooxygenase (EC 1.14.13.9). Genes: BNA4 (Z519_00188, A0A0D2GJH5)
  L-kynurenine + NADPH + O2 + H(+) = 3-hydroxy-L-kynurenine + NADP(+) + H2O [RHEA:20545]
Step 2 of 3: kynureninase (EC 3.7.1.3). Genes: BNA5 (Z519_07843, A0A0D2HF34)
  3-hydroxy-L-kynurenine + H2O = 3-hydroxyanthranilate + L-alanine + H(+) [RHEA:25143]
  L-kynurenine + H2O = anthranilate + L-alanine + H(+) [RHEA:16813]
Step 3 of 3: 3-hydroxyanthranilate 3,4-dioxygenase (EC 1.13.11.6). Genes: BNA1 (Z519_12516, A0A0D2HR56)
  3-hydroxyanthranilate + O2 = (2Z,4Z)-2-amino-3-carboxymuconate 6-semialdehyde [RHEA:17953]

Sub-pathway: nicotinate D-ribonucleotide from quinolinate
Step 1 of 1: nicotinate-nucleotide diphosphorylase (carboxylating) (EC 2.4.2.19). Genes: Z519_06698 (A0A0D2I7Q0)
  nicotinate beta-D-ribonucleotide + CO2 + diphosphate = quinolinate + 5-phospho-alpha-D-ribose 1-diphosphate + 2 H(+) [RHEA:12733]

Sub-pathway: deamido-NAD(+) from nicotinate D-ribonucleotide
Step 1 of 1: nicotinate-nucleotide adenylyltransferase (EC 2.7.7.18); nicotinamide-nucleotide adenylyltransferase (EC 2.7.7.1). Genes: Z519_04810 (A0A0D2G871)
  nicotinate beta-D-ribonucleotide + ATP + H(+) = deamido-NAD(+) + diphosphate [RHEA:22860]
  beta-nicotinamide D-ribonucleotide + ATP + H(+) = diphosphate + NAD(+) [RHEA:21360]

Sub-pathway: NAD(+) from deamido-NAD(+) (L-Gln route)
Step 1 of 1: NAD(+) synthase (glutamine-hydrolyzing) (EC 6.3.5.1). Genes: Z519_00891 (A0A0D2I0I0)
  deamido-NAD(+) + L-glutamine + ATP + H2O = L-glutamate + AMP + diphosphate + NAD(+) + H(+) [RHEA:24384]

Pathway: NAD(+) biosynthesis (cofactor biosynthesis) in Cladophialophora bantiana CBS 173.52.
